Chorismate biosynthesis in Wenyingzhuangia marina

Class: Metabolic intermediate biosynthesis. Proteins placed by automatic annotation (unreviewed entries).

Sub-pathway: chorismate from D-erythrose 4-phosphate and phosphoenolpyruvate
Step 3 of 7: 3-dehydroquinate dehydratase (EC 4.2.1.10). Genes: aroQ (SAMN05444281_1130, A0A1M5UA59)
  3-dehydroquinate = 3-dehydroshikimate + H2O [RHEA:21096]
Step 5 of 7: shikimate kinase (EC 2.7.1.71). Genes: aroK (SAMN05444281_2150, A0A1M5W2J0)
  shikimate + ATP = 3-phosphoshikimate + ADP + H(+) [RHEA:13121]
Step 6 of 7: 3-phosphoshikimate 1-carboxyvinyltransferase (EC 2.5.1.19). Genes: aroA (SAMN05444281_0787, A0A1M5TAM1)
  3-phosphoshikimate + phosphoenolpyruvate = 5-O-(1-carboxyvinyl)-3-phosphoshikimate + phosphate [RHEA:21256]
Step 7 of 7: chorismate synthase (EC 4.2.3.5). Genes: aroC (SAMN05444281_2493, A0A1M5WM56)
  5-O-(1-carboxyvinyl)-3-phosphoshikimate = chorismate + phosphate [RHEA:21020]
